Cellular respiration > pyruvate oxidation > mitochondrial pyruvate dehydrogenase complex > dihydrolipoamide dehydrogenase component E3
Selaginella moellendorffii, MapMan bin assignment (PLAZA 5.0)

Identifier: 2.2.1.3
Parent bin: Cellular respiration > pyruvate oxidation > mitochondrial pyruvate dehydrogenase complex

Genes assigned to this bin (1):
- SMO236G0052
